Clusters of the STRING functional association network
Organism: Natronorubrum daqingense

Mixed, incl. Universal stress protein A family, and Twin-arginine translocation pathway, signal sequence: APX96922.1, APX96923.1, APX96924.1, APX96925.1, APX96926.1
Mostly uncharacterized, incl. Lipid droplet, and Aromatic amino acid beta-eliminating lyase/threonine aldolase: APX96245.1, APX97329.1, APX97331.1, APX97332.1, APX97333.1, APX97490.1, mutS2, APX97492.1, APX97494.1, APX97638.1, APX97640.1, APX97641.1, APX98001.1, APX98002.1, APX98003.1, APX98004.1, APX98005.1
Mixed, incl. Lipid droplet, and PLD-like domain: APX96245.1, APX97490.1, mutS2, APX97492.1, APX97494.1, APX98001.1, APX98002.1, APX98003.1, APX98004.1, APX98005.1
Mixed, incl. Lipid droplet, and PLD-like domain: APX96245.1, APX97490.1, mutS2, APX97492.1, APX97494.1
Mixed, incl. Helicase HerA, central domain, and DNA methylase: APX98001.1, APX98002.1, APX98003.1, APX98004.1, APX98005.1
Mixed, incl. dGTPase activity: APX95388.1, APX95389.1, BB347_RS08320, APX96620.1, APX97472.1
Mixed, incl. Protein de-ADP-ribosylation, and 3 iron, 4 sulfur cluster binding: APX97597.1, APX97598.1, APX97601.1, APX97913.1, APX97914.1, APX97915.1
Mixed, incl. Protein of unknown function DUF5783, and Mrp, conserved site: APX95841.1, APX95842.1, APX95843.1, APX95844.1, APX95845.1
Mostly uncharacterized, incl. Bactofilin A/B, and KaiC-like domain: APX95240.1, APX95241.1, APX95242.1, APX95243.1, APX95245.1, APX95440.1, APX95441.1, APX98119.1, APX95728.1, APX98120.1, APX96872.1, APX96873.1, APX96874.1, APX97021.1, APX98218.1, APX97025.1, APX97026.1, APX97642.1, APX97643.1, APX97645.1
Mostly uncharacterized, incl. Bactofilin A/B, and KaiC-like domain: APX95240.1, APX95241.1, APX95242.1, APX95243.1, APX95245.1, APX95440.1, APX95441.1, APX98119.1, APX95728.1, APX98120.1, APX97642.1, APX97643.1, APX97645.1
Mixed, incl. KaiC-like domain, and CoA-binding: APX95440.1, APX95441.1, APX98119.1, APX95728.1, APX98120.1
Mixed, incl. Twin-arginine translocation pathway, signal sequence: APX95240.1, APX95241.1, APX95242.1, APX95243.1, APX95245.1
AMP-binding enzyme, and Acetyl-CoA carboxylase: APX95500.1, APX95608.1, APX95767.1, APX95865.1, APX98131.1, APX95866.1, APX96031.1, APX96410.1, APX96415.1, APX96848.1, APX96931.1, APX98214.1, APX97165.1, APX97176.1, APX97213.1, APX97324.1, APX98274.1
Mixed, incl. Mur ligase, central, and DNA replication origin binding: APX96872.1, APX96873.1, APX96874.1, APX97021.1, APX98218.1, APX97025.1, APX97026.1
Fatty acid biosynthesis: APX95767.1, APX95865.1, APX98131.1, APX95866.1, APX96031.1, APX96410.1, APX96415.1, APX98214.1, APX97165.1, APX97176.1, APX97213.1, APX97324.1
Mostly uncharacterized, incl. FAD-binding, type PCMH, subdomain 1: APX97966.1, APX97967.1, APX97968.1, APX97969.1, APX97970.1, APX97971.1
Mostly uncharacterized, incl. Nickel, and PurE domain: APX95900.1, APX96264.1, APX96870.1, APX97561.1, APX97562.1, APX97563.1, APX97564.1, APX97628.1, APX97629.1, APX97630.1, APX97631.1, APX97632.1, APX97633.1, APX97848.1, APX97849.1, APX98288.1
Mostly uncharacterized, incl. Nickel, and PurE domain: APX96264.1, APX96870.1, APX97628.1, APX97629.1, APX97630.1, APX97631.1, APX97632.1, APX97633.1, APX97848.1, APX97849.1, APX98288.1
Mixed, incl. Nickel, and PurE domain: APX96264.1, APX96870.1, APX97629.1, APX97848.1, APX97849.1, APX98288.1
Mixed, incl. Histone-fold, and GIY-YIG endonuclease: APX97628.1, APX97630.1, APX97631.1, APX97632.1, APX97633.1
Fatty acid biosynthesis: APX96031.1, APX96410.1, APX98214.1, APX97176.1, APX97213.1, APX97324.1
Mostly uncharacterized, incl. RIO1 family, and Amino acid permease: APX95593.1, APX95596.1, APX95597.1, APX95598.1, APX95599.1, APX95600.1, APX98157.1, APX96247.1, APX96248.1, APX96997.1, APX96998.1, APX96999.1, APX97000.1, APX97001.1
Mixed, incl. RIO1 family, and Acyl-CoA dehydrogenase, conserved site: APX95596.1, APX95597.1, APX95598.1, APX95599.1, APX95600.1
Mixed, incl. Amino acid permease, and Ribbon-helix-helix protein, CopG: APX96997.1, APX96998.1, APX96999.1, APX97000.1, APX97001.1
Mostly uncharacterized, incl. Response to starvation, and Amino acid transport: APX95215.1, APX95216.1, APX95217.1, APX98087.1, APX95218.1, APX95219.1, APX95221.1, APX95222.1, APX97687.1, APX97689.1, APX97691.1
Mixed, incl. Response to starvation, and Amino acid transport: APX95215.1, APX95216.1, APX95217.1, APX98087.1, APX95218.1
Mixed, incl. Ribonuclease Z/Hydroxyacylglutathione hydrolase-like, and OsmC-like protein: APX95135.1, APX95136.1, APX95138.1, APX95139.1, APX95894.1, APX98133.1, APX95895.1, APX96792.1, APX96793.1, APX96794.1, APX96795.1, APX96796.1, APX96798.1, APX96799.1
Mixed, incl. OsmC-like protein, and Horizontal gene transfer: APX98133.1, APX96792.1, APX96793.1, APX96794.1, APX96795.1, APX96796.1
Mixed, incl. Helix-turn-helix XRE-family like proteins, and Winged helix-turn-helix DNA-binding: APX96146.1, APX96147.1, APX96148.1, APX96149.1, APX98149.1
Mixed, incl. Von Willebrand factor, type A: APX97934.1, APX97935.1, APX98295.1, APX97936.1, APX97937.1
Mixed, incl. Cyclophilin-like domain superfamily, and Protein of unknown function DUF4870: APX95268.1, APX95269.1, APX95270.1, APX95271.1, APX95274.1
Mixed, incl. Double zinc ribbon, and Integrase, catalytic domain: APX98268.1, APX97554.1, APX97555.1, APX97556.1, APX97557.1, APX97558.1
Mostly uncharacterized, incl. Polyol biosynthetic process: APX95179.1, APX95180.1, APX95181.1, APX95182.1, APX95183.1, APX98145.1
Mixed, incl. PIN domain, and SpoVT-AbrB domain superfamily: APX95717.1, APX95762.1, APX95763.1, APX95764.1, APX98185.1, APX96574.1, APX96580.1, APX96581.1, vapC, APX97818.1, APX98282.1
Mixed, incl. PIN domain, and Putative antitoxin: APX95762.1, APX95763.1, APX95764.1, APX96580.1, APX96581.1, vapC
Mostly uncharacterized, incl. Toxin-antitoxin complex, and Helix-turn-helix domain: APX95212.1, APX95213.1, APX95214.1, APX96212.1, APX96213.1, APX96214.1, APX97401.1, APX97403.1, APX97404.1, APX97405.1, APX97449.1, APX97450.1
Mixed, incl. Helix-turn-helix domain, and Helix-turn-helix XRE-family like proteins: APX96212.1, APX96213.1, APX96214.1, APX97449.1, APX97450.1
Acetyl-CoA carboxylase, and AMP-binding enzyme: APX95500.1, APX95608.1, APX96848.1, APX96931.1, APX98274.1
Lecithin:cholesterol acyltransferase, and YegP-like superfamily: APX96687.1, APX96688.1, APX96690.1, APX96691.1, APX96692.1
Mixed, incl. FMN binding, and Zinc-binding dehydrogenase: APX97208.1, APX97209.1, APX97210.1, APX97211.1, APX97214.1, APX97215.1
